Fatty acid biosynthesis in Brevibacterium sanguinis

Class: Lipid metabolism. Proteins placed by automatic annotation (unreviewed entries).

Member: beta-ketoacyl-[acyl-carrier-protein] synthase I (EC 2.3.1.41); beta-ketoacyl-[acyl-carrier-protein] synthase II (EC 2.3.1.179). Genes: DFO65_105138 (A0A366II87)
  a fatty acyl-[ACP] + malonyl-[ACP] + H(+) = a 3-oxoacyl-[ACP] + holo-[ACP] + CO2 [RHEA:22836]
  (9Z)-hexadecenoyl-[ACP] + malonyl-[ACP] + H(+) = 3-oxo-(11Z)-octadecenoyl-[ACP] + holo-[ACP] + CO2 [RHEA:55040]
Other members. Genes: acpP (DFO65_105139, A0A366IIU7)
